Organism: Hirschia baltica ATCC 49814. Proteins placed by automatic annotation (unreviewed entries).

Member: phosphatidylglycerol--prolipoprotein diacylglyceryl transferase (EC 2.5.1.145). Genes: lgt (Hbal_0308, C6XLV4)
  L-cysteinyl-[prolipoprotein] + a 1,2-diacyl-sn-glycero-3-phospho-(1'-sn-glycerol) = an S-1,2-diacyl-sn-glyceryl-L-cysteinyl-[prolipoprotein] + sn-glycerol 1-phosphate + H(+) [RHEA:56712]

Pathway: lipoprotein biosynthesis (diacylglyceryl transfer) (protein modification) in Hirschia baltica ATCC 49814.
